Ubiquinone and other terpenoid-quinone biosynthesis - Mustela putorius furo (domestic ferret)
KEGG pathway mpuf00130
Organism: Mustela putorius furo (domestic ferret) (Eukaryotes > Animals > Mammals > Carnivora)
Derived from the reference map by orthology, which does not show that the pathway is active here.
Class: Metabolism > Metabolism of cofactors and vitamins

Ubiquinone biosynthesis, eukaryotes, 4-hydroxybenzoate + polyprenyl-PP => ubiquinone (module M00128, complete in this genome):
1. 4-Hydroxybenzoate + all-trans-Polyprenyl diphosphate => 4-Hydroxy-3-polyprenylbenzoate. all-trans-Polyprenyl diphosphate + 4-Hydroxybenzoate <=> 4-Hydroxy-3-polyprenylbenzoate + Diphosphate (R05000, EC 2.5.1.39). Catalysed by 4-hydroxybenzoate polyprenyltransferase: COQ2 (101689407).
2. 4-Hydroxy-3-polyprenylbenzoate => 3,4-Dihydroxy-5-polyprenylbenzoate. 4-Hydroxy-3-polyprenylbenzoate + 2 Reduced [2Fe-2S] ferredoxin + Oxygen + 2 H+ <=> 3,4-Dihydroxy-5-polyprenylbenzoate + 2 Oxidized [2Fe-2S] ferredoxin + H2O (R08770, EC 1.14.15.45). Catalysed by 4-hydroxy-3-polyprenylbenzoate 5-hydroxylase / 2-methoxy-6-polyprenylphenol 4-hydroxylase: COQ6 (101675245).
3. 3,4-Dihydroxy-5-polyprenylbenzoate => 3-Methoxy-4-hydroxy-5-polyprenylbenzoate. 3,4-Dihydroxy-5-polyprenylbenzoate + S-Adenosyl-L-methionine <=> 3-Methoxy-4-hydroxy-5-polyprenylbenzoate + S-Adenosyl-L-homocysteine (R08771, EC 2.1.1.114). Catalysed by polyprenyldihydroxybenzoate methyltransferase / 3-demethylubiquinol 3-O-methyltransferase: COQ3 (101690789).
4. 3-Methoxy-4-hydroxy-5-polyprenylbenzoate => 2-Polyprenyl-6-methoxyphenol. 3-Methoxy-4-hydroxy-5-polyprenylbenzoate <=> 2-Polyprenyl-6-methoxyphenol + CO2 (R08772, EC 4.1.1.130). Catalysed by 4-hydroxy-3-methoxy-5-polyprenylbenzoate decarboxylase: COQ4 (101689511).
5. 2-Polyprenyl-6-methoxyphenol => 2-Methoxy-6-all-trans-polyprenyl-1,4-benzoquinol. 2-Polyprenyl-6-methoxyphenol + 2 Reduced [2Fe-2S] ferredoxin + Oxygen + 2 H+ <=> 2-Methoxy-6-all-trans-polyprenyl-1,4-benzoquinol + 2 Oxidized [2Fe-2S] ferredoxin + H2O (R13426, EC 1.14.15.46). Catalysed by 4-hydroxy-3-polyprenylbenzoate 5-hydroxylase / 2-methoxy-6-polyprenylphenol 4-hydroxylase: COQ6.
6. 2-Methoxy-6-all-trans-polyprenyl-1,4-benzoquinol => 5-Methoxy-2-methyl-3-(all-trans-polyprenyl)benzene-1,4-diol. S-Adenosyl-L-methionine + 2-Methoxy-6-all-trans-polyprenyl-1,4-benzoquinol <=> S-Adenosyl-L-homocysteine + 5-Methoxy-2-methyl-3-(all-trans-polyprenyl)benzene-1,4-diol (R09737, EC 2.1.1.201). Catalysed by 2-methoxy-6-polyprenyl-1,4-benzoquinol methylase: COQ5 (101681049).
7. 5-Methoxy-2-methyl-3-(all-trans-polyprenyl)benzene-1,4-diol <=> 2-Polyprenyl-3-methyl-6-methoxy-1,4-benzoquinone. Reaction R13456. No gene is listed for this step.
8. 2-Polyprenyl-3-methyl-6-methoxy-1,4-benzoquinone => 2-Polyprenyl-3-methyl-5-hydroxy-6-methoxy-1,4-benzoquinone. 2-Polyprenyl-3-methyl-6-methoxy-1,4-benzoquinone + NADH + Oxygen <=> 2-Polyprenyl-3-methyl-5-hydroxy-6-methoxy-1,4-benzoquinone + NAD+ + H2O (R13408, EC 1.14.13.253). Catalysed by 3-demethoxyubiquinone 3-hydroxylase (NADH): COQ7 (101671618).
9. 2-Polyprenyl-3-methyl-5-hydroxy-6-methoxy-1,4-benzoquinone <=> Ubiquinone. 2-Polyprenyl-3-methyl-5-hydroxy-6-methoxy-1,4-benzoquinone + S-Adenosyl-L-methionine <=> Ubiquinone + S-Adenosyl-L-homocysteine (R08781, EC 2.1.1.64). Catalysed by polyprenyldihydroxybenzoate methyltransferase / 3-demethylubiquinol 3-O-methyltransferase: COQ3.

Further reactions:
* 5-Methoxy-2-methyl-3-(all-trans-polyprenyl)benzene-1,4-diol => 3-Demethylubiquinol. 5-Methoxy-2-methyl-3-(all-trans-polyprenyl)benzene-1,4-diol + Reduced acceptor + Oxygen <=> 3-Demethylubiquinol + Acceptor + H2O (R12067, EC 1.14.99.60). Catalysed by 3-demethoxyubiquinol 3-hydroxylase: COQ7.
* Phylloquinol => Vitamin K1 epoxide. Gla protein + Vitamin K1 epoxide + H2O <=> Gla protein precursor + Phylloquinol + CO2 + Oxygen (R05144, EC 4.1.1.90). Catalysed by vitamin K-dependent gamma-carboxylase: GGCX (101674852).
* Vitamin K1 epoxide => Phylloquinone. Phylloquinone + Oxidized dithiothreitol + H2O <=> Vitamin K1 epoxide + Dithiothreitol (R03511, EC 1.17.4.4). Catalysed by vitamin-K-epoxide reductase (warfarin-sensitive): VKORC1 (101677403), VKORC1L1 (101685820).
* Phylloquinone => Phylloquinol. Phylloquinone + NADH + H+ <=> Phylloquinol + NAD+ (R03816, EC 1.6.5.2). Catalysed by NAD(P)H dehydrogenase (quinone): NQO1 (101688330).
* Links 2-Polyprenyl-3-methyl-6-methoxy-1,4-benzoquinone and 2-Polyprenyl-3-methyl-5-hydroxy-6-methoxy-1,4-benzoquinone. 2-Polyprenyl-3-methyl-6-methoxy-1,4-benzoquinone + Reduced acceptor + Oxygen <=> 2-Polyprenyl-3-methyl-5-hydroxy-6-methoxy-1,4-benzoquinone + Acceptor + H2O (R08775, EC 1.14.13.-). Catalysed by 3-demethoxyubiquinol 3-hydroxylase: COQ7.
* Menaquinol => 2,3-Epoxymenaquinone. 2,3-Epoxymenaquinone + Gla protein + H2O <=> Menaquinol + Gla protein precursor + CO2 + Oxygen (R09991, EC 4.1.1.90). Catalysed by vitamin K-dependent gamma-carboxylase: GGCX.
* 2,3-Epoxymenaquinone => Menaquinone. 2,3-Epoxymenaquinone + Dithiothreitol <=> Menaquinone + Oxidized dithiothreitol + H2O (R09992, EC 1.17.4.4). Catalysed by vitamin-K-epoxide reductase (warfarin-sensitive): VKORC1, VKORC1L1.
* Menaquinone => Menaquinol. Menaquinone + H+ + NADH <=> Menaquinol + NAD+ (R02964, EC 1.6.5.2). Catalysed by NAD(P)H dehydrogenase (quinone): NQO1.
* L-Tyrosine => 3-(4-Hydroxyphenyl)pyruvate. L-Tyrosine + 2-Oxoglutarate <=> 3-(4-Hydroxyphenyl)pyruvate + L-Glutamate (R00734, EC 2.6.1.5). Catalysed by tyrosine aminotransferase: TAT (101674357).
* 3-(4-Hydroxyphenyl)pyruvate => Homogentisate. 3-(4-Hydroxyphenyl)pyruvate + Oxygen <=> Homogentisate + CO2 (R02521, EC 1.13.11.27). Catalysed by 4-hydroxyphenylpyruvate dioxygenase: HPD (101682476).
* 2-Hexaprenyl-3-methyl-5-hydroxy-6-methoxy-1,4-benzoquinone => Ubiquinone. 2-Hexaprenyl-3-methyl-5-hydroxy-6-methoxy-1,4-benzoquinone + S-Adenosyl-L-methionine <=> Ubiquinone-6 + S-Adenosyl-L-homocysteine (R02175, EC 2.1.1.64). Catalysed by polyprenyldihydroxybenzoate methyltransferase / 3-demethylubiquinol 3-O-methyltransferase: COQ3.
* S-Adenosyl-L-methionine + 3-Demethylubiquinone-9 <=> S-Adenosyl-L-homocysteine + Ubiquinone-9 (R07235, EC 2.1.1.64). Catalysed by polyprenyldihydroxybenzoate methyltransferase / 3-demethylubiquinol 3-O-methyltransferase: COQ3.
* 2-Polyprenyl-6-methoxyphenol + Oxygen <=> 2-Polyprenyl-6-methoxy-1,4-benzoquinone + H2O (R08773, EC 1.14.13.-). Catalysed by 4-hydroxy-3-polyprenylbenzoate 5-hydroxylase / 2-methoxy-6-polyprenylphenol 4-hydroxylase: COQ6.
* 2-Polyprenyl-6-methoxy-1,4-benzoquinone + S-Adenosyl-L-methionine <=> 2-Polyprenyl-3-methyl-6-methoxy-1,4-benzoquinone + S-Adenosyl-L-homocysteine (R08774). Catalysed by 2-methoxy-6-polyprenyl-1,4-benzoquinol methylase: COQ5.

Modules complete in this genome:
* Ubiquinone biosynthesis, eukaryotes, 4-hydroxybenzoate + polyprenyl-PP => ubiquinone (M00128)
